CTP biosynthesis via salvage pathway in Thermaerobacter subterraneus DSM 13965

Class: Pyrimidine metabolism. Proteins placed by automatic annotation (unreviewed entries).

Sub-pathway: CTP from cytidine
Step 1 of 3: uridine/cytidine kinase (EC 2.7.1.48). Genes: udk (ThesuDRAFT_02422, K6QDD7)
  uridine + ATP = UMP + ADP + H(+) [RHEA:16825]
  cytidine + ATP = CMP + ADP + H(+) [RHEA:24674]
